Organism: Coffea canephora
Source: MapMan bin assignment (PLAZA 5.0)

Genes assigned to this bin (4):
Cc02_g06120, Cc02_g15130, Cc08_g14480, Cc01_g14620

MapMan bin: Protein modification > phosphorylation > TKL protein kinase superfamily > LRR-VI protein kinase families > protein kinase (LRR-VI-2)
Identifier: 18.4.1.6.2
Parent bin: Protein modification > phosphorylation > TKL protein kinase superfamily > LRR-VI protein kinase families
